Pathway: Meiosis - yeast - Cordyceps militaris
KEGG pathway cmt04113
Organism: Cordyceps militaris (Eukaryotes > Fungi > Ascomycetes > Sordariomycetes)
The steps and any description are KEGG's general ones. This genome's genes are matched to them by orthology.
Class: Cellular Processes > Cell growth and death

## Interactions and regulation (reference wiring, genes placed by orthology)
Key: -> activation, -| inhibition, => induced expression, =| repressed expression, --- binding, -+- dissociation, ..> indirect effect, -/- lost interaction, ... state change.
D-Glucose is linked to CCM_09683 [GNAI]/CCM_07236 [GNAI] (relation type not given)
CCM_09683 [GNAI]/CCM_07236 [GNAI] -> CCM_06928 [adenylate cyclase]
CCM_06996 [KRAS]/CCM_01978 [KRAS] -> CCM_06928 [adenylate cyclase]
CCM_07611 [HRAD1] --- CCM_05538 [HRAD17]
the complex of CCM_05717 [MAD2] + CCM_08765 [MAD1] -| the complex of CCM_01001 [APC1] group (CCM_01001 [APC1], CCM_05934 [APC2], CCM_07521 [APC3], CCM_07395 [APC4], CCM_06526 [APC5], CCM_03122 [APC6], CCM_03205 [APC8], CCM_08527 [APC10], CCM_05524 [APC11]) + CCM_05397 [CDC20]
CCM_04495 [CDC28] -> CCM_04650 [SWI6] (phosphorylation)
CCM_04034 [NDT80] => CCM_05610 [CLB3_4]
CCM_00280 [SWE1] -| CCM_04495 [CDC28] (phosphorylation)
CCM_07539 [ESP1] -| the complex of CCM_01887 [SMC3] + CCM_03960 [SMC1] + CCM_05602 [STAG1_2]; CCM_06263 [CDC14]
CCM_06263 [CDC14] -> CCM_04495 [CDC28] (indirect effect)
CCM_07539 [ESP1] -| the complex of CCM_01887 [SMC3] + CCM_03960 [SMC1] + CCM_05602 [STAG1_2]
CCM_03352 [PKA]/CCM_01778 [PKA] -| CCM_01126 [RIM15] (phosphorylation)
CCM_04495 [CDC28] -> CCM_05908 [CDC6] (phosphorylation)
CCM_05908 [CDC6] --- CCM_06648 [ORC1] group (CCM_06648 [ORC1], CCM_07707 [ORC2], CCM_07049 [ORC3], CCM_07206 [ORC4], CCM_05144 [ORC6])
CCM_06648 [ORC1] group --- CCM_03199 [MCM5] group (CCM_03199 [MCM5], CCM_05573 [MCM7], CCM_06218 [MCM4], CCM_06744 [MCM2], CCM_02923 [MCM3], CCM_00418 [MCM6])
CCM_04193 [CDC45] --- CCM_03199 [MCM5] group
the complex of CCM_01152 [CDC7] + CCM_04065 [DBF4] -> CCM_03199 [MCM5] group (phosphorylation)

## Genes
CCM_04900: phosphatidylinositol 3-kinase tor2 [K07203; EC 2.7.11.1]
CCM_04495: Cell division control protein 2 (Cyclin-dependent protein kinase) [K04563; EC 2.7.11.22]
CCM_04650: start control protein cdc10 [K06648]
CCM_01166: siderophore iron transporter mirC [K08139]
CCM_06741: high-affinity glucose transporter [K08139]
CCM_05726: MFS monosaccharide transporter, putative [K08139]
CCM_08090: sugar transporter, putative [K08139]
CCM_03583: high affinity glucose transporter ght1 [K08139]
CCM_02729: sugar transporter, putative [K08139]
CCM_09544: sugar transport protein, putative [K08139]
CCM_05552: carbon catabolite derepressing protein kinase Snf1 [K12761; EC 2.7.11.1]
CCM_09683: G-protein alpha subunit [K04630]
CCM_07236: guanine nucleotide-binding protein alpha subunit [K04630]
CCM_06996: Ras-like protein [K07827]
CCM_01978: ras-2 protein [K07827]
CCM_06928: adenylate cyclase [K01768; EC 4.6.1.1]
CCM_03352: serine/threonine-protein kinase PRKX [K04345; EC 2.7.11.11]
CCM_01778: cAMP-dependent protein kinase type 3 [K04345; EC 2.7.11.11]
CCM_05908: cell division control protein Cdc6 [K02213]
CCM_06648: origin recognition complex subunit 1 [K02603]
CCM_07707: origin recognition complex subunit 2, putative [K02604]
CCM_07049: origin recognition complex subunit [K02605]
CCM_07206: origin recognition complex subunit Orc4, putative [K02606]
CCM_05144: Origin recognition complex, subunit 6 [K02608]
CCM_06744: DNA replication licensing factor mcm2 [K02540; EC 5.6.2.3]
CCM_02923: DNA replication licensing factor mcm3 [K02541; EC 5.6.2.3]
CCM_06218: cell division control protein 54 [K02212; EC 5.6.2.3]
CCM_03199: DNA replication licensing factor mcm5 [K02209; EC 5.6.2.3]
CCM_00418: DNA replication licensing factor mcm6 [K02542; EC 5.6.2.3]
CCM_05573: DNA replication licensing factor mcm7 [K02210; EC 5.6.2.3]
CCM_04193: CDC45-like protein [K06628]
CCM_01152: cell cycle protein kinase, putative [K02214; EC 2.7.11.1]
CCM_04065: G1/S regulator NimO, putative [K02309]
CCM_01126: serine threonine protein kinase, putative [K12767; EC 2.7.11.36]
CCM_09527: meiotic recombination protein spo11 [K10878]
CCM_04034: NDT80 / PhoG like DNA-binding family protein [K12769]
CCM_05610: G2/mitotic-specific cyclin (Clb3), putative [K06659]
CCM_06263: tyrosine-protein phosphatase CDC14 [K06639; EC 3.1.3.16, 3.1.3.48]
CCM_01796: serine/threonine protein phosphatase type 1 [K06269; EC 3.1.3.16]
CCM_05407: serine/threonine-protein phosphatase PP-Z [K06269; EC 3.1.3.16]
CCM_00280: Protein kinase-like domain [K03114; EC 2.7.11.1]
CCM_07611: DNA repair protein Rad1, putative [K02830; EC 3.1.11.2]
CCM_05538: cell cycle checkpoint protein RAD17 [K06662]
CCM_04637: protein kinase, putative [K02831; EC 2.7.11.-]
CCM_02987: protein kinase [K02831; EC 2.7.11.-]
CCM_08299: protein kinase [K02831; EC 2.7.11.-]
CCM_03746: Protein kinase domain containing protein [K02831; EC 2.7.11.-]
CCM_05529: serine/threonine protein kinase [K02216; EC 2.7.11.1]
CCM_07539: separin [K02365; EC 3.4.22.49]
CCM_03960: cohesin complex subunit (Psm1), putative [K06636]
CCM_01887: chromosome segregation protein SudA, putative [K06669]
CCM_05602: nuclear cohesin complex subunit (Psc3), putative [K06671]
CCM_05717: HORMA domain-containing protein [K02537]
CCM_08765: M protein repeat protein [K06679]
CCM_01001: 20S cyclosome subunit (APC1/BimE), putative [K03348]
CCM_05934: anaphase-promoting complex subunit ApcB, putative [K03349]
CCM_07521: 20S cyclosome subunit (BimA/Nuc2/Cdc27), putative [K03350]
CCM_07395: anaphase-promoting complex component Cut20/Apc4 [K03351]
CCM_06526: anaphase-promoting complex subunit Apc5, putative [K03352]
CCM_03122: anaphase-promoting complex subunit Cut9 [K03353]
CCM_03205: anaphase-promoting complex subunit CDC23 [K03355]
CCM_08527: anaphase promoting complex subunit 10 [K03357]
CCM_05524: anaphase promoting complex subunit Apc11, putative [K03358]
CCM_05397: WD-repeat containing protein slp1 [K03363]
CCM_06660: checkpoint protein kinase (SldA), putative [K02178; EC 2.7.11.1]
CCM_07893: serine/threonine protein phosphatase 2A [K11584]
CCM_04272: serine/threonine-protein phosphatase PP2A catalytic subunit [K04382; EC 3.1.3.16]
CCM_07404: protein phosphatase PP2A regulatory subunit A [K03456]
